EMBL GEMs Melaminivora alkalimesophila CY1: Folate Metabolism
Organism: Melaminivora alkalimesophila CY1
12 reactions and 13 genes.
The model file names no subsystems; reactions are grouped by the subsystem or pathway that their identifiers have in BiGG, VMH, KEGG or MetaCyc, so a group may be only a fragment of its pathway.

reaction | equation | compartment | EC | gene rule | PMID
FOLR2: Folate reductase | NADPH + Folate → 7,8-Dihydrofolate + NADP+ | cytosol | 1.5.1.3 | WP_019373012.1 | -
GCALDD: Glycolaldehyde dehydrogenase | Glycolaldehyde + H2O + NAD+ → Glycolate + 2 H+ + NADH | cytosol | 1.2.1.21 | WP_019375291.1 | -
HPPK: 2-amino-4-hydroxy-6-hydroxymethyldihydropteridine diphosphokinase | ATP + 2 Amino 4 hydroxy 6 hydroxymethyl 7 8 dihydropteridine → AMP + H+ + 2 Amino 4 hydroxy 6 hydroxymethyl 7 8 dihydropteridine diphosphate | cytosol | - | WP_019374421.1 | -
FOLD3: Dihydropteroate synthase | 4-Aminobenzoate + 2 Amino 4 hydroxy 6 hydroxymethyl 7 8 dihydropteridine diphosphate → Dihydropteroate + Diphosphate | cytosol | 2.5.1.15 | WP_019375028.1 | -
FOMETRi: Aminomethyltransferase | 5-Formyltetrahydrofolate + H+ → H2O + 5,10-Methenyltetrahydrofolate | cytosol | 2.1.2.10 | WP_019374509.1 | -
MTHFC: Methenyltetrahydrofolate cyclohydrolase | H2O + 5,10-Methenyltetrahydrofolate ⇌ 10-Formyltetrahydrofolate + H+ | cytosol | 3.5.4.9 | WP_019373223.1 | -
FTHFD: Formyltetrahydrofolate deformylase | 10-Formyltetrahydrofolate + H2O → Formate + H+ + 5,6,7,8-Tetrahydrofolate | cytosol | 3.5.1.10 | WP_019374782.1 | -
GLYCL: Glycine Cleavage System | Glycine + NAD+ + 5,6,7,8-Tetrahydrofolate → CO2 + 5,10-Methylenetetrahydrofolate + NADH + Ammonium | cytosol | 2.1.2.10 | WP_019374357.1 and WP_019374358.1 and WP_019374359.1 and WP_019375257.1 | -
MTHFD: Methylenetetrahydrofolate dehydrogenase (NADP) | 5,10-Methylenetetrahydrofolate + NADP+ ⇌ 5,10-Methenyltetrahydrofolate + NADPH | cytosol | 1.5.1.5 | WP_019373223.1 | -
THFAT: Tetrahydrofolate aminomethyltransferase | H2O + 5,10-Methenyltetrahydrofolate → 5-Formyltetrahydrofolate + H+ | cytosol | 2.1.2.10 | WP_019372762.1 | -
GLUFT: 5-Formyltetrahydrofolate | 5-Formyltetrahydrofolate + L-Glutamate + H+ → 5,6,7,8-Tetrahydrofolate + N-Formyl-L-glutamate | cytosol | 2.1.2.5 | - | -
MTHFR3: 5 10 methylenetetrahydrofolatereductase  NADPH | 2 H+ + 5,10-Methylenetetrahydrofolate + NADPH → 5-Methyltetrahydrofolate + NADP+ | cytosol | 1.5.1.20 | WP_019373372.1 | -